# C5-Branched dibasic acid metabolism - Pseudoxanthomonas japonensis
KEGG pathway pjp00660
Organism: Pseudoxanthomonas japonensis (Prokaryotes > Bacteria > other Gammaproteobacteria > Pseudoxanthomonas)
Projected from a reference pathway through KEGG orthologs, so not all of it need apply to this organism.
Only part of this genome's gene assignments is listed here.
Class: Metabolism > Carbohydrate metabolism

Isoleucine biosynthesis, pyruvate => 2-oxobutanoate (module M00535, partly present)
Step 1: Pyruvate => (R)-2-Methylmalate. Reaction R07399.
Step 2: (R)-2-Methylmalate <=> 2-Methylmaleate. (R)-2-Methylmalate <=> 2-Methylmaleate + H2O (R03896, EC 4.2.1.35). Catalysed by 3-isopropylmalate/(R)-2-methylmalate dehydratase large subunit: leuC (LAG73_14790); 3-isopropylmalate/(R)-2-methylmalate dehydratase small subunit: leuD (LAG73_14795).
Step 3: 2-Methylmaleate <=> D-erythro-3-Methylmalate. 2-Methylmaleate + H2O <=> D-erythro-3-Methylmalate (R03898, EC 4.2.1.35). Catalysed by 3-isopropylmalate/(R)-2-methylmalate dehydratase large subunit: leuC; 3-isopropylmalate/(R)-2-methylmalate dehydratase small subunit: leuD.
Step 4: D-erythro-3-Methylmalate <=> 2-Oxobutanoate. 2-Oxobutanoate + CO2 + NADH + H+ <=> D-erythro-3-Methylmalate + NAD+ (R00994, EC 1.1.1.85). Catalysed by 3-isopropylmalate dehydrogenase: leuB (LAG73_14800).

Further reactions
Pyruvate => (S)-2-Acetolactate. (S)-2-Acetolactate + CO2 <=> 2 Pyruvate (R00226, EC 2.2.1.6). Catalysed by acetolactate synthase I/II/III large subunit: ilvG (LAG73_14770); acetolactate synthase II small subunit: LAG73_14775.
Itaconate <=> Itaconyl-CoA. ATP + Itaconate + CoA <=> ADP + Orthophosphate + Itaconyl-CoA (R02404, EC 6.2.1.5). Catalysed by succinyl-CoA synthetase alpha subunit: sucD (LAG73_13600); succinyl-CoA synthetase beta subunit: sucC (LAG73_13605).
